Organism: Mixta gaviniae. Proteins placed by automatic annotation (unreviewed entries).

Member: tRNA (guanine(46)-N(7))-methyltransferase (EC 2.1.1.33). Genes: trmB (C2E15_17440, A0A1X1DP59)
  guanosine(46) in tRNA + S-adenosyl-L-methionine = N(7)-methylguanosine(46) in tRNA + S-adenosyl-L-homocysteine [RHEA:42708]

Pathway: N(7)-methylguanine-tRNA biosynthesis (trna modification) in Mixta gaviniae.
